# Coenzyme metabolism > iron-sulfur cluster assembly machinery > mitochondrial ISC system > export machinery

Organism: Triticum dicoccoides
Source: MapMan bin assignment (PLAZA 5.0)

Coenzyme metabolism > iron-sulfur cluster assembly machinery > mitochondrial ISC system > export machinery > transport protein (ATM) (4):
TRIDC2AG002980 TRIDC4AG018460 TRIDC2BG003400 TRIDC4BG031240

Coenzyme metabolism > iron-sulfur cluster assembly machinery > mitochondrial ISC system > export machinery > sulfhydryl oxidase (ERV1) (2):
TRIDC4AG006780, TRIDC4BG044410

Identifier: 7.11.2.3
Parent bin: Coenzyme metabolism > iron-sulfur cluster assembly machinery > mitochondrial ISC system
Child terms with annotated genes: Coenzyme metabolism > iron-sulfur cluster assembly machinery > mitochondrial ISC system > export machinery > transport protein (ATM) (4); Coenzyme metabolism > iron-sulfur cluster assembly machinery > mitochondrial ISC system > export machinery > sulfhydryl oxidase (ERV1) (2)
